A KEGG organism pathway
Organism: Aerococcus urinae (Prokaryotes > Bacteria > Bacilli > Aerococcus)
The steps and any description are KEGG's general ones. This genome's genes are matched to them by orthology.
Only part of this genome's gene assignments is listed here.

[Reactions]
* L-Leucine <=> 4-Methyl-2-oxopentanoate. L-Leucine + 2-Oxoglutarate <=> 4-Methyl-2-oxopentanoate + L-Glutamate (R01090, EC 2.6.1.42). Catalysed by branched-chain amino acid aminotransferase: AWM73_08440.
* 4-Methyl-2-oxopentanoate + Thiamin diphosphate => 3-Methyl-1-hydroxybutyl-ThPP. 4-Methyl-2-oxopentanoate + Thiamin diphosphate <=> 3-Methyl-1-hydroxybutyl-ThPP + CO2 (R07601, EC 1.2.4.4). Catalysed by 2-oxoisovalerate dehydrogenase E1 component subunit alpha: AWM73_08795; 2-oxoisovalerate dehydrogenase E1 component subunit beta: AWM73_08800.
* 3-Methyl-1-hydroxybutyl-ThPP + Enzyme N6-(lipoyl)lysine <=> [Dihydrolipoyllysine-residue (2-methylpropanoyl)transferase] S-(3-methylbutanoyl)dihydrolipoyllysine + Thiamin diphosphate (R07602, EC 1.2.4.4). Catalysed by 2-oxoisovalerate dehydrogenase E1 component subunit alpha: AWM73_08795; 2-oxoisovalerate dehydrogenase E1 component subunit beta: AWM73_08800.
* [Dihydrolipoyllysine-residue (2-methylpropanoyl)transferase] S-(3-methylbutanoyl)dihydrolipoyllysine => 3-Methylbutanoyl-CoA + Enzyme N6-(dihydrolipoyl)lysine. 3-Methylbutanoyl-CoA + Enzyme N6-(dihydrolipoyl)lysine <=> CoA + [Dihydrolipoyllysine-residue (2-methylpropanoyl)transferase] S-(3-methylbutanoyl)dihydrolipoyllysine (R04097, EC 2.3.1.168). Catalysed by 2-oxoisovalerate dehydrogenase E2 component (dihydrolipoyl transacylase): AWM73_08805.
* Enzyme N6-(dihydrolipoyl)lysine => Enzyme N6-(lipoyl)lysine. Enzyme N6-(dihydrolipoyl)lysine + NAD+ <=> Enzyme N6-(lipoyl)lysine + NADH + H+ (R07618, EC 1.8.1.4). Catalysed by dihydrolipoyl dehydrogenase: AWM73_01945, AWM73_02335, AWM73_08790.
* 3-Methyl-2-oxobutanoic acid + Thiamin diphosphate => 2-Methyl-1-hydroxypropyl-ThPP. 3-Methyl-2-oxobutanoic acid + Thiamin diphosphate <=> 2-Methyl-1-hydroxypropyl-ThPP + CO2 (R07599, EC 1.2.4.4). Catalysed by 2-oxoisovalerate dehydrogenase E1 component subunit alpha: AWM73_08795; 2-oxoisovalerate dehydrogenase E1 component subunit beta: AWM73_08800.
* 2-Methyl-1-hydroxypropyl-ThPP + Enzyme N6-(lipoyl)lysine <=> [Dihydrolipoyllysine-residue (2-methylpropanoyl)transferase] S-(2-methylpropanoyl)dihydrolipoyllysine + Thiamin diphosphate (R07600, EC 1.2.4.4). Catalysed by 2-oxoisovalerate dehydrogenase E1 component subunit alpha: AWM73_08795; 2-oxoisovalerate dehydrogenase E1 component subunit beta: AWM73_08800.
* (S)-3-Methyl-2-oxopentanoic acid + Thiamin diphosphate => 2-Methyl-1-hydroxybutyl-ThPP. (S)-3-Methyl-2-oxopentanoic acid + Thiamin diphosphate <=> 2-Methyl-1-hydroxybutyl-ThPP + CO2 (R07603, EC 1.2.4.4). Catalysed by 2-oxoisovalerate dehydrogenase E1 component subunit alpha: AWM73_08795; 2-oxoisovalerate dehydrogenase E1 component subunit beta: AWM73_08800.
* Enzyme N6-(lipoyl)lysine + 2-Methyl-1-hydroxybutyl-ThPP => [Dihydrolipoyllysine-residue (2-methylpropanoyl)transferase] S-(2-methylbutanoyl)dihydrolipoyllysine + Thiamin diphosphate. 2-Methyl-1-hydroxybutyl-ThPP + Enzyme N6-(lipoyl)lysine <=> [Dihydrolipoyllysine-residue (2-methylpropanoyl)transferase] S-(2-methylbutanoyl)dihydrolipoyllysine + Thiamin diphosphate (R07604, EC 1.2.4.4). Catalysed by 2-oxoisovalerate dehydrogenase E1 component subunit alpha: AWM73_08795; 2-oxoisovalerate dehydrogenase E1 component subunit beta: AWM73_08800.
* [Dihydrolipoyllysine-residue (2-methylpropanoyl)transferase] S-(2-methylbutanoyl)dihydrolipoyllysine => (S)-2-Methylbutanoyl-CoA + Enzyme N6-(dihydrolipoyl)lysine. (S)-2-Methylbutanoyl-CoA + Enzyme N6-(dihydrolipoyl)lysine <=> CoA + [Dihydrolipoyllysine-residue (2-methylpropanoyl)transferase] S-(2-methylbutanoyl)dihydrolipoyllysine (R03174, EC 2.3.1.168). Catalysed by 2-oxoisovalerate dehydrogenase E2 component (dihydrolipoyl transacylase): AWM73_08805.
* Acetyl-CoA <=> Acetoacetyl-CoA. 2 Acetyl-CoA <=> CoA + Acetoacetyl-CoA (R00238, EC 2.3.1.9). Catalysed by acetyl-CoA C-acetyltransferase: AWM73_04105.
* Acetyl-CoA + Acetoacetyl-CoA => (S)-3-Hydroxy-3-methylglutaryl-CoA. (S)-3-Hydroxy-3-methylglutaryl-CoA + CoA <=> Acetyl-CoA + H2O + Acetoacetyl-CoA (R01978, EC 2.3.3.10). Catalysed by hydroxymethylglutaryl-CoA synthase: AWM73_01855.
* [Dihydrolipoyllysine-residue (2-methylpropanoyl)transferase] S-(2-methylpropanoyl)dihydrolipoyllysine => 2-Methylpropanoyl-CoA + Enzyme N6-(dihydrolipoyl)lysine. 2-Methylpropanoyl-CoA + Enzyme N6-(dihydrolipoyl)lysine <=> CoA + [Dihydrolipoyllysine-residue (2-methylpropanoyl)transferase] S-(2-methylpropanoyl)dihydrolipoyllysine (R02662, EC 2.3.1.168). Catalysed by 2-oxoisovalerate dehydrogenase E2 component (dihydrolipoyl transacylase): AWM73_08805.
* (S)-Methylmalonate semialdehyde => Methylmalonate. (S)-Methylmalonate semialdehyde + NAD+ + H2O <=> Methylmalonate + NADH + H+ (R03869, EC 1.2.1.3). Catalysed by aldehyde dehydrogenase (NAD+): AWM73_00945, AWM73_04225.
* L-Valine <=> 3-Methyl-2-oxobutanoic acid. L-Valine + 2-Oxoglutarate <=> 3-Methyl-2-oxobutanoic acid + L-Glutamate (R01214, EC 2.6.1.42). Catalysed by branched-chain amino acid aminotransferase: AWM73_08440.
* L-Isoleucine <=> (S)-3-Methyl-2-oxopentanoic acid. L-Isoleucine + 2-Oxoglutarate <=> (S)-3-Methyl-2-oxopentanoic acid + L-Glutamate (R02199, EC 2.6.1.42). Catalysed by branched-chain amino acid aminotransferase: AWM73_08440.

Name of this pathway: Valine, leucine and isoleucine degradation - Aerococcus urinae
KEGG pathway aun00280
Class: Metabolism > Amino acid metabolism
